One subsystem of AGORA2 Dorea longicatena ERR1022428, a genome-scale metabolic model of Dorea longicatena ERR1022428, version 2.01: 128 reactions and 118 genes.

1. Demand for ATP, Cytosolic
   ATP + H2O => ADP + H+ + phosphate  (cytosol)
   MetaNetX MNXR892

2. DNA replication
   => DNA replication  (cytosol)
   Genes: ERR1022428.contigs.RAST.CDS.824 and ERR1022428.contigs.RAST.CDS.3088 and ERR1022428.contigs.RAST.CDS.829 and (ERR1022428.contigs.RAST.CDS.3130 or ERR1022428.contigs.RAST.CDS.828) and ERR1022428.contigs.RAST.CDS.3131 and ERR1022428.contigs.RAST.CDS.2754 and ERR1022428.contigs.RAST.CDS.825 and unknown gene and ERR1022428.contigs.RAST.CDS.1338 and ERR1022428.contigs.RAST.CDS.2071 and ERR1022428.contigs.RAST.CDS.1141 and (ERR1022428.contigs.RAST.CDS.3348 or ERR1022428.contigs.RAST.CDS.1716) and ERR1022428.contigs.RAST.CDS.3098 and (ERR1022428.contigs.RAST.CDS.1738 or ERR1022428.contigs.RAST.CDS.2722 or ERR1022428.contigs.RAST.CDS.550 or ERR1022428.contigs.RAST.CDS.1034 or ERR1022428.contigs.RAST.CDS.277) and ERR1022428.contigs.RAST.CDS.308 and ERR1022428.contigs.RAST.CDS.3099 and unknown gene and (ERR1022428.contigs.RAST.CDS.2099 or ERR1022428.contigs.RAST.CDS.2557) and ERR1022428.contigs.RAST.CDS.36 and (ERR1022428.contigs.RAST.CDS.1448 or ERR1022428.contigs.RAST.CDS.127 or ERR1022428.contigs.RAST.CDS.2470) and (ERR1022428.contigs.RAST.CDS.2104 or ERR1022428.contigs.RAST.CDS.1545) and (ERR1022428.contigs.RAST.CDS.188 or ERR1022428.contigs.RAST.CDS.1116) and unknown gene

3. Protein biosynthesis
   => Protein biosynthesis  (cytosol)
   Genes: ERR1022428.contigs.RAST.CDS.1275 and ERR1022428.contigs.RAST.CDS.1290 and ERR1022428.contigs.RAST.CDS.914 and ERR1022428.contigs.RAST.CDS.907 and ERR1022428.contigs.RAST.CDS.1289 and ERR1022428.contigs.RAST.CDS.256 and ERR1022428.contigs.RAST.CDS.1291 and unknown gene and ERR1022428.contigs.RAST.CDS.3142 and ERR1022428.contigs.RAST.CDS.128 and ERR1022428.contigs.RAST.CDS.258 and ERR1022428.contigs.RAST.CDS.899 and ERR1022428.contigs.RAST.CDS.3206 and ERR1022428.contigs.RAST.CDS.509 and ERR1022428.contigs.RAST.CDS.906 and ERR1022428.contigs.RAST.CDS.3265 and unknown gene and ERR1022428.contigs.RAST.CDS.1354 and ERR1022428.contigs.RAST.CDS.904 and ERR1022428.contigs.RAST.CDS.408 and ERR1022428.contigs.RAST.CDS.1655 and ERR1022428.contigs.RAST.CDS.915 and ERR1022428.contigs.RAST.CDS.823 and ERR1022428.contigs.RAST.CDS.895 and ERR1022428.contigs.RAST.CDS.3057 and ERR1022428.contigs.RAST.CDS.3207 and ERR1022428.contigs.RAST.CDS.901 and ERR1022428.contigs.RAST.CDS.888 and ERR1022428.contigs.RAST.CDS.810 and ERR1022428.contigs.RAST.CDS.1089 and ERR1022428.contigs.RAST.CDS.50 and ERR1022428.contigs.RAST.CDS.897 and ERR1022428.contigs.RAST.CDS.974 and ERR1022428.contigs.RAST.CDS.3127 and ERR1022428.contigs.RAST.CDS.2822 and ERR1022428.contigs.RAST.CDS.887 and ERR1022428.contigs.RAST.CDS.902 and ERR1022428.contigs.RAST.CDS.292 and ERR1022428.contigs.RAST.CDS.905 and ERR1022428.contigs.RAST.CDS.126 and ERR1022428.contigs.RAST.CDS.3174 and ERR1022428.contigs.RAST.CDS.2105 and unknown genes and ERR1022428.contigs.RAST.CDS.145 and ERR1022428.contigs.RAST.CDS.1569 and ERR1022428.contigs.RAST.CDS.889 and ERR1022428.contigs.RAST.CDS.1295 and ERR1022428.contigs.RAST.CDS.892 and ERR1022428.contigs.RAST.CDS.3249 and ERR1022428.contigs.RAST.CDS.1274 and ERR1022428.contigs.RAST.CDS.975 and ERR1022428.contigs.RAST.CDS.890 and ERR1022428.contigs.RAST.CDS.3086 and (ERR1022428.contigs.RAST.CDS.508 or ERR1022428.contigs.RAST.CDS.254) and ERR1022428.contigs.RAST.CDS.315 and ERR1022428.contigs.RAST.CDS.913 and ERR1022428.contigs.RAST.CDS.263 and ERR1022428.contigs.RAST.CDS.894 and (ERR1022428.contigs.RAST.CDS.2457 or ERR1022428.contigs.RAST.CDS.2380 or ERR1022428.contigs.RAST.CDS.2480) and ERR1022428.contigs.RAST.CDS.891 and ERR1022428.contigs.RAST.CDS.903 and ERR1022428.contigs.RAST.CDS.1567 and ERR1022428.contigs.RAST.CDS.3062 and ERR1022428.contigs.RAST.CDS.2625 and ERR1022428.contigs.RAST.CDS.2320 and ERR1022428.contigs.RAST.CDS.896 and ERR1022428.contigs.RAST.CDS.3301 and ERR1022428.contigs.RAST.CDS.3175 and ERR1022428.contigs.RAST.CDS.898 and ERR1022428.contigs.RAST.CDS.900 and ERR1022428.contigs.RAST.CDS.257 and ERR1022428.contigs.RAST.CDS.2621 and ERR1022428.contigs.RAST.CDS.490 and ERR1022428.contigs.RAST.CDS.917 and ERR1022428.contigs.RAST.CDS.893 and ERR1022428.contigs.RAST.CDS.3056

4. RNA transcription
   => RNA transcription  (cytosol)
   Genes: ERR1022428.contigs.RAST.CDS.1288 and ERR1022428.contigs.RAST.CDS.1660 and unknown gene and ERR1022428.contigs.RAST.CDS.306 and ERR1022428.contigs.RAST.CDS.822 and (ERR1022428.contigs.RAST.CDS.484 or ERR1022428.contigs.RAST.CDS.3134) and ERR1022428.contigs.RAST.CDS.187 and unknown gene and ERR1022428.contigs.RAST.CDS.916 and ERR1022428.contigs.RAST.CDS.2624 and unknown gene and ERR1022428.contigs.RAST.CDS.2098 and ERR1022428.contigs.RAST.CDS.1287

Boundary reactions, cytosol, leaves the system: 2-(Hydroxymethyl)phenol; 4-Hydroxy-benzyl alcohol; 5-deoxyribose; Hydroquinone; Biotin.

Boundary reactions, cytosol, both ways: 4,5-dihydroxy-2,3-pentanedione; Produced biomass; Peptidoglycan polymer (n-1 subunits).

Boundary reactions, extracellular space, both ways: meso-2,6-Diaminoheptanedioate; 2-Demethylmenaquinone 8; trans-4-hydroxy-L-proline; Acetate; Acetaldehyde; N-acetyl-D-glucosamine; N-acetylneuraminate; Adenosylcobalamin; L-alanine; L-alanyl-L-aspartate; L-alanyl-L-glutamine; L-alanyl-L-glutamate; L-alanylglycine; L-alanyl-L-histidine; L-alanyl-L-leucine; L-alanyl-L-threonine; L-arabinose; Arbutin; L-arginine; Arsenobetaine; Biotin; calcium(2+); Cob(I)alamin; Cob(II)alamin; Cadmium; L-cysteinylglycine; Chloride; Carbon dioxide; Co2+; chromate; Cu2+; laurate; Dextrin; 2-deoxy-D-ribose; Ethanol; Fe2+; Fe3+; Folate; Formate; D-Fructose; D-Galactose; galactitol; D-Glucosamine; D-glucose; L-glutamate; Glycine; Glycyl-L-asparagine; Glycyl-L-aspartate; glycine betaine; Glycerol 3-phosphate; Gly-Cys; Glycyl-L-glutamine; Glycyl-L-glutamate; Glycylleucine; Glycyl-L-methionine; Glycylphenylalanine; Glycylproline; Glycyl-L-tyrosine; proton; Hydrogen; Water; Hg2+; L-histidine; Hypoxanthine; myo-inositol; Chicory inulin; potassium; Kestose (2 fru, 1 glc inulin-type fructo-oligosaccharide); Kestopentaose (4 fru, 1 glc inulin-type fructo-oligosaccharide); Kestotetraose (3 fru, 1 glc inulin-type fructo-oligosaccharide); Lactose; L-leucine; Maltose; Maltohexaose; maltotriose; D-Mannose; mannotriose (beta-1,4); Melibiose; D-Methionine; L-methionine; L-methionyl-L-alanine; L-methionine-R-sulfoxide; L-Methionine Sulfoxide; magnesium; Mn2+; D-Mannitol; Sodium; Ammonium; O2; octadecanoate (n-C18:0); Ornithine; Lead; L-phenylalanine; Protoheme; hydrogenphosphate; L-proline; Putrescine; Raffinose; D-ribose; Riboflavin; Salicin; D-glucitol; Siroheme; sulfate; Spermidine; Stachyose; Succinate; Sucrose; Trehalose; L-tryptophan; tetradecanoate (n-C14:0); L-tyrosine; uracil; Xanthine; aldehydo-D-xylose; Zinc.

Genes: ERR1022428.contigs.RAST.CDS.824, ERR1022428.contigs.RAST.CDS.3088, ERR1022428.contigs.RAST.CDS.829, ERR1022428.contigs.RAST.CDS.3130, ERR1022428.contigs.RAST.CDS.828, ERR1022428.contigs.RAST.CDS.3131, ERR1022428.contigs.RAST.CDS.2754, ERR1022428.contigs.RAST.CDS.825, ERR1022428.contigs.RAST.CDS.1338, ERR1022428.contigs.RAST.CDS.2071, ERR1022428.contigs.RAST.CDS.1141, ERR1022428.contigs.RAST.CDS.3348, ERR1022428.contigs.RAST.CDS.1716, ERR1022428.contigs.RAST.CDS.3098, ERR1022428.contigs.RAST.CDS.1738, ERR1022428.contigs.RAST.CDS.2722, ERR1022428.contigs.RAST.CDS.550, ERR1022428.contigs.RAST.CDS.1034, ERR1022428.contigs.RAST.CDS.277, ERR1022428.contigs.RAST.CDS.308, ERR1022428.contigs.RAST.CDS.3099, ERR1022428.contigs.RAST.CDS.2099, ERR1022428.contigs.RAST.CDS.2557, ERR1022428.contigs.RAST.CDS.36, ERR1022428.contigs.RAST.CDS.1448, ERR1022428.contigs.RAST.CDS.127, ERR1022428.contigs.RAST.CDS.2470, ERR1022428.contigs.RAST.CDS.2104, ERR1022428.contigs.RAST.CDS.1545, ERR1022428.contigs.RAST.CDS.188, ERR1022428.contigs.RAST.CDS.1116, ERR1022428.contigs.RAST.CDS.1275, ERR1022428.contigs.RAST.CDS.1290, ERR1022428.contigs.RAST.CDS.914, ERR1022428.contigs.RAST.CDS.907, ERR1022428.contigs.RAST.CDS.1289, ERR1022428.contigs.RAST.CDS.256, ERR1022428.contigs.RAST.CDS.1291, ERR1022428.contigs.RAST.CDS.3142, ERR1022428.contigs.RAST.CDS.128, ERR1022428.contigs.RAST.CDS.258, ERR1022428.contigs.RAST.CDS.899, ERR1022428.contigs.RAST.CDS.3206, ERR1022428.contigs.RAST.CDS.509, ERR1022428.contigs.RAST.CDS.906, ERR1022428.contigs.RAST.CDS.3265, ERR1022428.contigs.RAST.CDS.1354, ERR1022428.contigs.RAST.CDS.904, ERR1022428.contigs.RAST.CDS.408, ERR1022428.contigs.RAST.CDS.1655, ERR1022428.contigs.RAST.CDS.915, ERR1022428.contigs.RAST.CDS.823, ERR1022428.contigs.RAST.CDS.895, ERR1022428.contigs.RAST.CDS.3057, ERR1022428.contigs.RAST.CDS.3207, ERR1022428.contigs.RAST.CDS.901, ERR1022428.contigs.RAST.CDS.888, ERR1022428.contigs.RAST.CDS.810, ERR1022428.contigs.RAST.CDS.1089, ERR1022428.contigs.RAST.CDS.50, ERR1022428.contigs.RAST.CDS.897, ERR1022428.contigs.RAST.CDS.974, ERR1022428.contigs.RAST.CDS.3127, ERR1022428.contigs.RAST.CDS.2822, ERR1022428.contigs.RAST.CDS.887, ERR1022428.contigs.RAST.CDS.902, ERR1022428.contigs.RAST.CDS.292, ERR1022428.contigs.RAST.CDS.905, ERR1022428.contigs.RAST.CDS.126, ERR1022428.contigs.RAST.CDS.3174, ERR1022428.contigs.RAST.CDS.2105, ERR1022428.contigs.RAST.CDS.145, ERR1022428.contigs.RAST.CDS.1569, ERR1022428.contigs.RAST.CDS.889, ERR1022428.contigs.RAST.CDS.1295, ERR1022428.contigs.RAST.CDS.892, ERR1022428.contigs.RAST.CDS.3249, ERR1022428.contigs.RAST.CDS.1274, ERR1022428.contigs.RAST.CDS.975, ERR1022428.contigs.RAST.CDS.890, ERR1022428.contigs.RAST.CDS.3086, ERR1022428.contigs.RAST.CDS.508, ERR1022428.contigs.RAST.CDS.254, ERR1022428.contigs.RAST.CDS.315, ERR1022428.contigs.RAST.CDS.913, ERR1022428.contigs.RAST.CDS.263, ERR1022428.contigs.RAST.CDS.894, ERR1022428.contigs.RAST.CDS.2457, ERR1022428.contigs.RAST.CDS.2380, ERR1022428.contigs.RAST.CDS.2480, ERR1022428.contigs.RAST.CDS.891, ERR1022428.contigs.RAST.CDS.903, ERR1022428.contigs.RAST.CDS.1567, ERR1022428.contigs.RAST.CDS.3062, ERR1022428.contigs.RAST.CDS.2625, ERR1022428.contigs.RAST.CDS.2320, ERR1022428.contigs.RAST.CDS.896, ERR1022428.contigs.RAST.CDS.3301, ERR1022428.contigs.RAST.CDS.3175, ERR1022428.contigs.RAST.CDS.898, ERR1022428.contigs.RAST.CDS.900, ERR1022428.contigs.RAST.CDS.257, ERR1022428.contigs.RAST.CDS.2621, ERR1022428.contigs.RAST.CDS.490, ERR1022428.contigs.RAST.CDS.917, ERR1022428.contigs.RAST.CDS.893, ERR1022428.contigs.RAST.CDS.3056, ERR1022428.contigs.RAST.CDS.1288, ERR1022428.contigs.RAST.CDS.1660, ERR1022428.contigs.RAST.CDS.306, ERR1022428.contigs.RAST.CDS.822, ERR1022428.contigs.RAST.CDS.484, ERR1022428.contigs.RAST.CDS.3134, ERR1022428.contigs.RAST.CDS.187, ERR1022428.contigs.RAST.CDS.916, ERR1022428.contigs.RAST.CDS.2624, ERR1022428.contigs.RAST.CDS.2098, ERR1022428.contigs.RAST.CDS.1287

Subsystem: Exchange/demand reaction